Glycosylphosphatidylinositol-anchor biosynthesis in Glarea lozoyensis 74030

Class: Glycolipid biosynthesis. Proteins placed by automatic annotation (unreviewed entries).

Other members. Genes: M7I_3407 (H0ELE4)
